# Aminobenzoate degradation - Advenella kashmirensis
KEGG pathway aka00627
Organism: Advenella kashmirensis (Prokaryotes > Bacteria > Betaproteobacteria > Advenella)
Projected from a reference pathway through KEGG orthologs, so not all of it need apply to this organism.
Class: Metabolism > Xenobiotics biodegradation and metabolism

Reactions
Anthranilate => Catechol. Anthranilate + Oxygen + NADH + H+ <=> Catechol + Ammonia + CO2 + NAD+ (R00823, EC 1.14.12.1). Catalysed by anthranilate 1,2-dioxygenase large subunit: TKWG_00630; anthranilate 1,2-dioxygenase small subunit: TKWG_00625.
Anthranilate => Catechol. Anthranilate + Oxygen + NADPH + H+ <=> Catechol + Ammonia + CO2 + NADP+ (R00825, EC 1.14.12.1). Catalysed by anthranilate 1,2-dioxygenase large subunit: TKWG_00630; anthranilate 1,2-dioxygenase small subunit: TKWG_00625.
2,3-Dihydroxybenzoate => Catechol. 2,3-Dihydroxybenzoate <=> Catechol + CO2 (R00821, EC 4.1.1.46). Catalysed by 2,3-dihydroxybenzoate decarboxylase: TKWG_00600.
Anthranilate => Anthraniloyl-CoA. ATP + Anthranilate + CoA <=> AMP + Diphosphate + Anthraniloyl-CoA (R00982, EC 6.2.1.32). Catalysed by 2-aminobenzoate-CoA ligase: TKWG_20180.
Benzoate => Benzoyl-CoA. ATP + Benzoate + CoA <=> AMP + Diphosphate + Benzoyl-CoA (R01422, EC 6.2.1.25). Catalysed by benzoate-CoA ligase: TKWG_07570.
Vanillate => 3,4-Dihydroxybenzoate. Vanillate + Oxygen + NADH + H+ <=> 3,4-Dihydroxybenzoate + NAD+ + H2O + Formaldehyde (R05274, EC 1.14.13.82). Catalysed by vanillate monooxygenase ferredoxin subunit: TKWG_09275.
Phenol => 4-Hydroxybenzoate. 4-Hydroxybenzoate <=> Phenol + CO2 (R01238, EC 4.1.1.61). Catalysed by flavin prenyltransferase: TKWG_03395.
2-Pyrone-4,6-dicarboxylate => (1E)-4-Oxobut-1-ene-1,2,4-tricarboxylate. 2-Pyrone-4,6-dicarboxylate + H2O <=> (1E)-4-Oxobut-1-ene-1,2,4-tricarboxylate (R04277, EC 3.1.1.57). Catalysed by 2-pyrone-4,6-dicarboxylate lactonase: TKWG_14735, TKWG_21325.
